Organism: Herminiimonas arsenicoxydans, genome GCA_000026125.1 (Betaproteobacteria); 11 of 14 orthologous groups of one pathway present.

- GlnS, Glutamyl-tRNA synthetase (COG0008; EC 6.1.1.17): HEAR0451 (CAL60667.1, 319 aa), HEAR0612 (CAL60812.1, 582 aa), HEAR0981 (CAL61164.1, 467 aa)
  tRNA(Glu) + L-glutamate + ATP = L-glutamyl-tRNA(Glu) + AMP + diphosphate
- HemA, Glutamyl-tRNA reductase (COG0373; EC 1.2.1.70): HEAR0186 (CAL60420.1, 429 aa)
  (S)-4-amino-5-oxopentanoate + tRNA(Glu) + NADP(+) = L-glutamyl-tRNA(Glu) + NADPH + H(+)
- HemL, Glutamate-1-semialdehyde aminotransferase (COG0001; EC 5.4.3.8): HEAR1123 (CAL61302.1, 675 aa), HEAR2750 (CAL62867.1, 428 aa)
  (S)-4-amino-5-oxopentanoate = 5-aminolevulinate
- HemB, Delta-aminolevulinic acid dehydratase (porphobilinogen synthase) (COG0113; EC 4.2.1.24): HEAR3136 (CAL63245.1, 337 aa)
  2 5-aminolevulinate = porphobilinogen + 2 H2O + H(+)
- HemC, Porphobilinogen deaminase (COG0181; EC 2.5.1.61): HEAR1007 (CAL61189.1, 317 aa)
  4 porphobilinogen + H2O = hydroxymethylbilane + 4 NH4(+)
- HemD, Uroporphyrinogen-III synthase (COG1587; EC 4.2.1.75): HEAR1008 (CAL61190.1, 260 aa)
  hydroxymethylbilane = uroporphyrinogen III + H2O
- HemE, Uroporphyrinogen-III decarboxylase (COG0407; EC 4.1.1.37): HEAR3386 (CAL63487.1, 360 aa)
  uroporphyrinogen III + 4 H(+) = coproporphyrinogen III + 4 CO2
- HemF, Coproporphyrinogen III oxidase, oxygen-dependent (COG0408; EC 1.3.3.3): HEAR0556 (CAL60762.1, 325 aa)
  coproporphyrinogen III + O2 + 2 H(+) = protoporphyrinogen IX + 2 CO2 + 2 H2O
- HemN, Coproporphyrinogen III oxidase, SAM-dependent (COG0635; EC 1.3.98.3): HEAR1650 (CAL61807.2, 485 aa), HEAR1651 (CAL61808.1, 476 aa), HEAR2124 (CAL62261.1, 414 aa)
  coproporphyrinogen III + 2 S-adenosyl-L-methionine = protoporphyrinogen IX + 2 5'-deoxyadenosine + 2 L-methionine + 2 CO2
- HemJ, Protoporphyrinogen oxidase HemJ (COG1981; EC 1.3.99.-): HEAR2666 (CAL62788.1, 139 aa)
- HemH, Protoheme ferro-lyase (ferrochelatase) (COG0276; EC 4.99.1.1): HEAR2650 (CAL62772.1, 368 aa)
Not found in this genome: FldA (COG0716), HemY (COG1232), CysG2 (COG1648)

Pathway or system: Heme biosynthesis.
